Multi-process regulation > phosphatidylinositol and inositol phosphate system > biosynthesis > myo-inositol-1-phosphate synthase (MIPS)
Aquilegia oxysepala, MapMan bin assignment (PLAZA 5.0)

Identifier: 27.5.1.3
Parent bin: Multi-process regulation > phosphatidylinositol and inositol phosphate system > biosynthesis

Genes assigned to this bin (1):
- Aqoxy5G01965
